A KEGG organism pathway
Organism: Paraburkholderia sabiae (Prokaryotes > Bacteria > Betaproteobacteria > Paraburkholderia)
Projected from a reference pathway through KEGG orthologs, so not all of it need apply to this organism.

Reactions:
- Urea => CO2. Urea + H2O <=> CO2 + 2 Ammonia (R00131, EC 3.5.1.5). Catalysed by urease subunit alpha: ureC (QEN71_25375); urease subunit beta: QEN71_25370; urease subunit gamma: ureA (QEN71_25365).
- Urea => Urea-1-carboxylate. ATP + Urea + HCO3- <=> ADP + Orthophosphate + Urea-1-carboxylate (R00774, EC 6.3.4.6). Catalysed by urea/guanidine carboxylase: uca (QEN71_15415).
- Urea-1-carboxylate => CO2. Urea-1-carboxylate + H2O <=> 2 CO2 + 2 Ammonia (R00005, EC 3.5.1.54). Catalysed by allophanate hydrolase: atzF (QEN71_15420).
- Urea => HCO3-. Urea + 2 H2O <=> HCO3- + 2 Ammonia (R13420, EC 3.5.1.5). Catalysed by urease subunit alpha: ureC; urease subunit beta: QEN71_25370; urease subunit gamma: ureA.
- ATP + Guanidine + HCO3- <=> ADP + Orthophosphate + Carboxyguanidine (R13626, EC 6.3.4.26). Catalysed by urea/guanidine carboxylase: uca.
- Carboxyguanidine + H2O <=> Urea-1-carboxylate + Ammonia (R13628, EC 3.5.1.140). Catalysed by carboxyguanidine deiminase: QEN71_15405; carboxyguanidine deiminase: QEN71_15410.

Compounds on the reference map, across all species:
CO2; Urea; HCO3-; Urea-1-carboxylate; Cyanamide; Atrazine; Hydroxyatrazine; N-Isopropylammelide; Cyanuric acid; Biuret; Deisopropylatrazine; Deisopropylhydroxyatrazine; N-Ethylammelide; Deethylatrazine; Deisopropyldeethylatrazine; Ammeline; Ammelide; 2-Chloro-4-hydroxy-6-amino-1,3,5-triazine; Melamine; Cyromazine; N-Cyclopropylammeline; N-Cyclopropylammelide; 1-Carboxybiuret; Urea-1,3-dicarboxylate

This pathway is Atrazine degradation - Paraburkholderia sabiae.
KEGG pathway psaa00791
Class: Metabolism > Xenobiotics biodegradation and metabolism
